MapMan bin: DNA damage response > base excision repair (BER) > formamidopyrimidine-DNA glycosylase (FPG1)
Species: Allium sativum
Database: MapMan bin assignment (PLAZA 5.0)
Identifier: 14.5.1
Parent bin: DNA damage response > base excision repair (BER)

Genes assigned to this bin (2):
- Asa4G06294
- Asa8G03934
